MapMan bin: Protein biosynthesis > ribosome biogenesis > small ribosomal subunit (SSU) > SSU processome > pre-40S ribosomal subunit nuclear assembly > assembly factor (UTP11)
Species: Cardamine hirsuta
Database: MapMan bin assignment (PLAZA 5.0)
Identifier: 17.1.3.2.1.12
Parent bin: Protein biosynthesis > ribosome biogenesis > small ribosomal subunit (SSU) > SSU processome > pre-40S ribosomal subunit nuclear assembly

Genes assigned to this bin (1):
- CARHR170680
